DTTP biosynthesis in Pseudomonas thivervalensis

Class: Pyrimidine metabolism. Proteins placed by automatic annotation (unreviewed entries).

Member: thymidylate synthase (EC 2.1.1.45). Genes: thyA (CEQ51_19040, A0A2Z4ZFT1)
  dUMP + (6R)-5,10-methylene-5,6,7,8-tetrahydrofolate = 7,8-dihydrofolate + dTMP [RHEA:12104]
